Glycine biosynthesis in Edaphobacter aggregans

Class: Amino-acid biosynthesis. Proteins placed by automatic annotation (unreviewed entries).

Sub-pathway: glycine from L-serine
Step 1 of 1: glycine hydroxymethyltransferase (EC 2.1.2.1). Genes: glyA (EDE15_2533, A0A3R9WH09)
  (6R)-5,10-methylene-5,6,7,8-tetrahydrofolate + glycine + H2O = (6S)-5,6,7,8-tetrahydrofolate + L-serine [RHEA:15481]
